Organism: Marixanthomonas ophiurae. Proteins placed by automatic annotation (unreviewed entries).

Member: UDP-3-O-(3-hydroxymyristoyl)glucosamine N-acyltransferase (EC 2.3.1.191). Genes: lpxD (DZ858_13830, A0A3E1Q856)
  a UDP-3-O-[(3R)-3-hydroxyacyl]-alpha-D-glucosamine + a (3R)-hydroxyacyl-[ACP] = a UDP-2-N,3-O-bis[(3R)-3-hydroxyacyl]-alpha-D-glucosamine + holo-[ACP] + H(+) [RHEA:53836]

Pathway: LPS lipid A biosynthesis (bacterial outer membrane biogenesis) in Marixanthomonas ophiurae.
